L-glutamate biosynthesis via GLT pathway in Drosophila mauritiana

Class: Amino-acid biosynthesis. Proteins placed by automatic annotation (unreviewed entries).

Sub-pathway: L-glutamate from 2-oxoglutarate and L-glutamine (NAD(+) route)
Step 1 of 1: glutamate synthase (NADH) (EC 1.4.1.14). Genes: LOC117139093 (A0A6P8JLC7)
  2 L-glutamate + NAD(+) = L-glutamine + 2-oxoglutarate + NADH + H(+) [RHEA:13753]
